Pyruvate metabolism - Mycobacterium malmoense
KEGG pathway mmam00620
Organism: Mycobacterium malmoense (Prokaryotes > Bacteria > Actinomycetota > Mycobacterium)
Derived from the reference map by orthology, which does not show that the pathway is active here.
Class: Metabolism > Carbohydrate metabolism

Pyruvate oxidation, pyruvate => acetyl-CoA (module M00307, complete in this genome)
Step 1: Pyruvate + Thiamin diphosphate => 2-(alpha-Hydroxyethyl)thiamine diphosphate. Pyruvate + Thiamin diphosphate <=> 2-(alpha-Hydroxyethyl)thiamine diphosphate + CO2 (R00014, EC 1.2.4.1). Catalysed by pyruvate dehydrogenase E1 component: aceE (K3U93_14855).
Step 2: 2-(alpha-Hydroxyethyl)thiamine diphosphate + Enzyme N6-(lipoyl)lysine <=> [Dihydrolipoyllysine-residue acetyltransferase] S-acetyldihydrolipoyllysine + Thiamin diphosphate (R03270, EC 1.2.4.1). Catalysed by pyruvate dehydrogenase E1 component: aceE.
Step 3: [Dihydrolipoyllysine-residue acetyltransferase] S-acetyldihydrolipoyllysine <=> Acetyl-CoA + Enzyme N6-(dihydrolipoyl)lysine. Acetyl-CoA + Enzyme N6-(dihydrolipoyl)lysine <=> CoA + [Dihydrolipoyllysine-residue acetyltransferase] S-acetyldihydrolipoyllysine (R02569, EC 2.3.1.12). Catalysed by pyruvate dehydrogenase E2 component (dihydrolipoyllysine-residue acetyltransferase): sucB (K3U93_14660).
* Alternative to steps 1-3: Pyruvate => Acetyl-CoA. Pyruvate + CoA + NAD+ <=> Acetyl-CoA + CO2 + NADH + H+ (R00209, EC 1.2.1.104). Catalysed by pyruvate dehydrogenase E1 component: aceE; dihydrolipoyl dehydrogenase: lpdA (K3U93_21075); pyruvate dehydrogenase E2 component (dihydrolipoyllysine-residue acetyltransferase): sucB. Alternatively: 2 Reduced ferredoxin + Acetyl-CoA + CO2 + 2 H+ <=> 2 Oxidized ferredoxin + Pyruvate + CoA (R01196, EC 1.2.7.1, 1.2.7.11). Catalysed by 2-oxoglutarate/2-oxoacid ferredoxin oxidoreductase subunit alpha: K3U93_16240; 2-oxoglutarate/2-oxoacid ferredoxin oxidoreductase subunit beta: K3U93_16235; pyruvate-ferredoxin/flavodoxin oxidoreductase: nifJ (K3U93_06370). Alternatively: Pyruvate + CoA + Oxidized flavodoxin <=> Acetyl-CoA + CO2 + Reduced flavodoxin (R10866, EC 1.2.8.1). Catalysed by pyruvate-ferredoxin/flavodoxin oxidoreductase: nifJ.
Step 4: Enzyme N6-(dihydrolipoyl)lysine <=> Enzyme N6-(lipoyl)lysine. Enzyme N6-(dihydrolipoyl)lysine + NAD+ <=> Enzyme N6-(lipoyl)lysine + NADH + H+ (R07618, EC 1.8.1.4). Catalysed by dihydrolipoyl dehydrogenase: lpdA.

Phosphate acetyltransferase-acetate kinase pathway, acetyl-CoA => acetate (module M00579, complete in this genome)
Step 1: Acetyl-CoA <=> Acetyl phosphate. Acetyl-CoA + Orthophosphate <=> CoA + Acetyl phosphate (R00230, EC 2.3.1.8). Catalysed by phosphate acetyltransferase: pta (K3U93_02975).
Step 2: Acetyl phosphate <=> Acetate. ATP + Acetate <=> ADP + Acetyl phosphate (R00315, EC 2.7.2.1). Catalysed by acetate kinase: K3U93_02980.

CAM (Crassulacean acid metabolism), dark (module M00168, complete in this genome)
Step 1: Phosphoenolpyruvate + CO2 => Oxaloacetate. Orthophosphate + Oxaloacetate <=> H2O + Phosphoenolpyruvate + CO2 (R00345, EC 4.1.1.31). Catalysed by phosphoenolpyruvate carboxylase: ppc (K3U93_10230).
Step 2: Oxaloacetate <=> (S)-Malate. (S)-Malate + NAD+ <=> Oxaloacetate + NADH + H+ (R00342, EC 1.1.1.37). Catalysed by malate dehydrogenase: K3U93_18010.

Further reactions
* Pyruvate <=> Phosphoenolpyruvate. ATP + Pyruvate + Orthophosphate <=> AMP + Phosphoenolpyruvate + Diphosphate (R00206, EC 2.7.9.1). Catalysed by pyruvate, orthophosphate dikinase: K3U93_18865.
* Pyruvate <=> Phosphoenolpyruvate. ATP + Pyruvate + H2O <=> AMP + Phosphoenolpyruvate + Orthophosphate (R00199, EC 2.7.9.2). Catalysed by pyruvate, water dikinase: ppsA (K3U93_00740).
* Phosphoenolpyruvate => Pyruvate. ATP + Pyruvate <=> ADP + Phosphoenolpyruvate (R00200, EC 2.7.1.40). Catalysed by pyruvate kinase: pyk (K3U93_11110).
* Acetyl phosphate => Acetate. Acetyl phosphate + H2O <=> Acetate + Orthophosphate (R00317, EC 3.6.1.7). Catalysed by acylphosphatase: K3U93_07885.
* Acetate <=> Acetyl adenylate. ATP + Acetate <=> Diphosphate + Acetyl adenylate (R00316, EC 6.2.1.1). Catalysed by acetyl-CoA synthetase: acs (K3U93_23155).
* Acetyl adenylate <=> Acetyl-CoA. Acetyl adenylate + CoA <=> AMP + Acetyl-CoA (R00236, EC 6.2.1.1). Catalysed by acetyl-CoA synthetase: acs.
* Acetyl-CoA => Acetoacetyl-CoA. 2 Acetyl-CoA <=> CoA + Acetoacetyl-CoA (R00238, EC 2.3.1.9). Catalysed by acetyl-CoA C-acetyltransferase: K3U93_17270, K3U93_17425, K3U93_19150, K3U93_22410, K3U93_22530, K3U93_22620, K3U93_02230, K3U93_03825, K3U93_12685, K3U93_17150.
* Acetyl-CoA => (S)-Malate. (S)-Malate + CoA <=> Acetyl-CoA + H2O + Glyoxylate (R00472, EC 2.3.3.9). Catalysed by malate synthase: K3U93_12490.
* (S)-Malate <=> Pyruvate. (S)-Malate + NAD+ <=> Pyruvate + CO2 + NADH + H+ (R00214, EC 1.1.1.38). Catalysed by malate dehydrogenase (oxaloacetate-decarboxylating): K3U93_15460, K3U93_18005.
* Pyruvate => Oxaloacetate. ATP + Pyruvate + HCO3- <=> ADP + Orthophosphate + Oxaloacetate (R00344, EC 6.4.1.1). Catalysed by pyruvate carboxylase: K3U93_23670.
* Pyruvate => Acetate. Pyruvate + Ubiquinone + H2O <=> Acetate + Ubiquinol + CO2 (R03145, EC 1.2.5.1). Catalysed by pyruvate dehydrogenase (quinone): K3U93_06640.
* Acetyl-CoA => Malonyl-CoA. ATP + Acetyl-CoA + HCO3- <=> ADP + Orthophosphate + Malonyl-CoA (R00742, EC 6.4.1.2). Catalysed by acetyl-CoA/propionyl-CoA/long-chain acyl-CoA carboxylase, biotin carboxylase, biotin carboxyl carrier protein: K3U93_05465; acetyl-CoA/propionyl-CoA carboxylase carboxyl transferase subunit: K3U93_14885.
* Acetyl-CoA => alpha-Isopropylmalate. alpha-Isopropylmalate + CoA <=> Acetyl-CoA + 3-Methyl-2-oxobutanoic acid + H2O (R01213, EC 2.3.3.13). Catalysed by 2-isopropylmalate synthase: leuA (K3U93_23470).
* Phosphoenolpyruvate => Pyruvate. Nucleoside triphosphate + Pyruvate <=> NDP + Phosphoenolpyruvate (R02320, EC 2.7.1.40). Catalysed by pyruvate kinase: pyk.
* Oxaloacetate <=> Phosphoenolpyruvate. GTP + Oxaloacetate <=> GDP + Phosphoenolpyruvate + CO2 (R00431, EC 4.1.1.32). Catalysed by phosphoenolpyruvate carboxykinase (GTP): K3U93_01885.
* Oxaloacetate <=> Phosphoenolpyruvate. ITP + Oxaloacetate <=> IDP + Phosphoenolpyruvate + CO2 (R00726, EC 4.1.1.32). Catalysed by phosphoenolpyruvate carboxykinase (GTP): K3U93_01885.
* (S)-Malate <=> Fumarate. (S)-Malate <=> Fumarate + H2O (R01082, EC 4.2.1.2). Catalysed by fumarate hydratase, class II: K3U93_19040.
* (S)-Malate <=> Oxaloacetate. (S)-Malate + FAD <=> Oxaloacetate + FADH2 (R01257, EC 1.1.5.4). Catalysed by malate dehydrogenase (quinone): mqo (K3U93_08380).
* (S)-Lactate => Pyruvate. (S)-Lactate + 2 Ferricytochrome c <=> Pyruvate + 2 Ferrocytochrome c + 2 H+ (R00196, EC 1.1.2.3). Catalysed by L-lactate dehydrogenase (cytochrome): K3U93_12730.
* (S)-Lactate => Acetate. (S)-Lactate + Oxygen <=> Acetate + CO2 + H2O (R00319, EC 1.13.12.4). Catalysed by lactate 2-monooxygenase: K3U93_08050.
* Ethanol <=> Acetaldehyde. Ethanol + NADP+ <=> Acetaldehyde + NADPH + H+ (R00746, EC 1.1.1.2). Catalysed by alcohol dehydrogenase (NADP+): K3U93_07350.
* Acetaldehyde <=> Acetyl-CoA. Acetaldehyde + CoA + NAD+ <=> Acetyl-CoA + NADH + H+ (R00228, EC 1.2.1.10). Catalysed by acetaldehyde dehydrogenase: K3U93_22475.
* Acetaldehyde <=> Acetate. Acetaldehyde + NAD+ + H2O <=> Acetate + NADH + H+ (R00710, EC 1.2.1.3). Catalysed by aldehyde dehydrogenase (NAD+): K3U93_16820, K3U93_18235, K3U93_18725, K3U93_22020, K3U93_01440, K3U93_02000, K3U93_03640.
* Acetaldehyde <=> Acetate. Acetaldehyde + NADP+ + H2O <=> Acetate + NADPH + H+ (R00711, EC 1.2.1.-). Catalysed by aldehyde dehydrogenase: K3U93_21095, K3U93_06440.
* Ethanol <=> Acetaldehyde. Ethanol + NAD+ <=> Acetaldehyde + NADH + H+ (R00754, EC 1.1.1.1). Catalysed by S-(hydroxymethyl)glutathione dehydrogenase / alcohol dehydrogenase: K3U93_22055; alcohol dehydrogenase, propanol-preferring: K3U93_06430, K3U93_12655.
* (R)-S-Lactoylglutathione => (R)-Lactate. (R)-S-Lactoylglutathione + H2O <=> Glutathione + (R)-Lactate (R01736, EC 3.1.2.6). Catalysed by hydroxyacylglutathione hydrolase: K3U93_09630.

Compounds on the reference map, across all species
Pyruvate; Acetyl-CoA; Acetate; Oxaloacetate; Succinate; Formate; Thiamin diphosphate; Phosphoenolpyruvate; Malonyl-CoA; Acetaldehyde; Fumarate; (S)-Malate; (S)-Lactate; Acetyl phosphate; (R)-Lactate; Acetoacetyl-CoA; (S)-Lactaldehyde; Ethanol; Methylglyoxal; (R)-Lactaldehyde; (R)-2-Hydroxybutane-1,2,4-tricarboxylate; (R)-2-Ethylmalate; alpha-Isopropylmalate; Acetylenedicarboxylate; (R)-S-Lactoylglutathione; 2-Hydroxyethylenedicarboxylate; 2-(alpha-Hydroxyethyl)thiamine diphosphate; Acetyl adenylate; 2-Propylmalate; Enzyme N6-(lipoyl)lysine; Enzyme N6-(dihydrolipoyl)lysine; [Dihydrolipoyllysine-residue acetyltransferase] S-acetyldihydrolipoyllysine

Modules complete in this genome
* Phosphate acetyltransferase-acetate kinase pathway, acetyl-CoA => acetate (M00579)
* CAM (Crassulacean acid metabolism), dark (M00168)
* Pyruvate oxidation, pyruvate => acetyl-CoA (M00307)

Related pathways
* Glycolysis / Gluconeogenesis; Citrate cycle (TCA cycle); Fatty acid biosynthesis; Alanine, aspartate and glutamate metabolism; Glycine, serine and threonine metabolism; Valine, leucine and isoleucine biosynthesis; Lysine biosynthesis; Glyoxylate and dicarboxylate metabolism; Propanoate metabolism; Butanoate metabolism; Nicotinate and nicotinamide metabolism; Biosynthesis of enediyne antibiotics
